# Protein translocation > nucleus > nucleocytoplasmic transport > nuclear pore complex (NPC) > outer ring > scaffold nucleoporin (NUP96/MOS3)

Organism: Triticum dicoccoides
Source: MapMan bin assignment (PLAZA 5.0)

Genes assigned to this bin (2):
- LOC119291581 (nuclear pore complex protein NUP96-like)
- LOC119284590 (nuclear pore complex protein NUP96-like)

Identifier: 23.5.1.1.1.4
Parent bin: Protein translocation > nucleus > nucleocytoplasmic transport > nuclear pore complex (NPC) > outer ring
